Glycolysis in Pisolithus tinctorius Marx 270

Class: Carbohydrate degradation. Proteins placed by automatic annotation (unreviewed entries).

Sub-pathway: D-glyceraldehyde 3-phosphate and glycerone phosphate from D-glucose
Step 1 of 4: hexokinase (EC 2.7.1.1). Genes: M404DRAFT_13444 (A0A0C3KP64)
  a D-hexose + ATP = a D-hexose 6-phosphate + ADP + H(+) [RHEA:22740]
  D-fructose + ATP = D-fructose 6-phosphate + ADP + H(+) [RHEA:16125]
Step 2 of 4: glucose-6-phosphate isomerase (EC 5.3.1.9). Genes: pgi (M404DRAFT_1003284, A0A0C3JU66), pgi (M404DRAFT_1003280, A0A0C3NJ26)
  alpha-D-glucose 6-phosphate = beta-D-fructose 6-phosphate [RHEA:11816]
Step 3 of 4: 6-phosphofructokinase (EC 2.7.1.11). Genes: M404DRAFT_997586 (A0A0C3KE77)
  beta-D-fructose 6-phosphate + ATP = beta-D-fructose 1,6-bisphosphate + ADP + H(+) [RHEA:16109]
Step 4 of 4: fructose-bisphosphate aldolase (EC 4.1.2.13). Genes: M404DRAFT_162699 (A0A0C3IHM4)
  beta-D-fructose 1,6-bisphosphate = D-glyceraldehyde 3-phosphate + dihydroxyacetone phosphate [RHEA:14729]

Sub-pathway: D-glyceraldehyde 3-phosphate from glycerone phosphate
Step 1 of 1: triose-phosphate isomerase (EC 5.3.1.1). Genes: M404DRAFT_994487 (A0A0C3PRW9), M404DRAFT_993252 (A0A0C3PXJ6)
  D-glyceraldehyde 3-phosphate = dihydroxyacetone phosphate [RHEA:18585]

Sub-pathway: pyruvate from D-glyceraldehyde 3-phosphate
Step 1 of 5: glyceraldehyde-3-phosphate dehydrogenase (phosphorylating) (EC 1.2.1.12); glyceraldehyde-3-phosphate dehydrogenase (NAD(P)(+)) (phosphorylating) (EC 1.2.1.59). Genes: M404DRAFT_999483 (A0A0C3K858)
  D-glyceraldehyde 3-phosphate + phosphate + NAD(+) = (2R)-3-phospho-glyceroyl phosphate + NADH + H(+) [RHEA:10300]
Step 3 of 5: phosphoglycerate mutase (2,3-diphosphoglycerate-dependent) (EC 5.4.2.11); phosphoglycerate mutase (2,3-diphosphoglycerate-independent) (EC 5.4.2.12). Genes: M404DRAFT_15960 (A0A0C3P5G4)
  (2R)-2-phosphoglycerate = (2R)-3-phosphoglycerate [RHEA:15901]
Step 4 of 5: phosphopyruvate hydratase (EC 4.2.1.11). Genes: M404DRAFT_8632 (A0A0C3JD62), M404DRAFT_424364 (A0A0C3PGD3)
  (2R)-2-phosphoglycerate = phosphoenolpyruvate + H2O [RHEA:10164]
Step 5 of 5: pyruvate kinase (EC 2.7.1.40). Genes: M404DRAFT_350853 (A0A0C3P5I5)
  pyruvate + ATP = phosphoenolpyruvate + ADP + H(+) [RHEA:18157]

Not placed at a step:
Other members. Genes: M404DRAFT_154882 (A0A0C3NEX8), M404DRAFT_165089 (A0A0C3NIZ1)
